# Base excision repair - Streptomyces castrisilvae
KEGG pathway scat03410
Organism: Streptomyces castrisilvae (Prokaryotes > Bacteria > Actinomycetota > Streptomyces)
The steps and any description are KEGG's general ones. This genome's genes are matched to them by orthology.
Only part of this genome's gene assignments is listed here.
Class: Genetic Information Processing > Replication and repair

Genes
  ligA (P8A18_24650): DNA ligase (NAD+) [K01972; EC 6.5.1.2]
  polA (P8A18_07045): DNA polymerase I [K02335; EC 2.7.7.7]
  mug (P8A18_02930): double-stranded uracil-DNA glycosylase [K03649; EC 3.2.2.28]
  nth (P8A18_14945): endonuclease III [K10773; EC 3.2.2.-, 4.2.99.18]
